A KEGG organism pathway
Organism: Oceaniferula spumae (Prokaryotes > Bacteria > Verrucomicrobiota > Oceaniferula)
Projected from a reference pathway through KEGG orthologs, so not all of it need apply to this organism.

[Reaction sequence 1]
Step 1: alpha-D-Glucose => alpha-D-Glucose 6-phosphate. ATP + alpha-D-Glucose <=> ADP + alpha-D-Glucose 6-phosphate (R01786, EC 2.7.1.2). Catalysed by glucokinase: NT6N_14060.
Step 2: alpha-D-Glucose 6-phosphate <=> D-Fructose 6-phosphate (R13199, EC 5.3.1.9). Catalysed by glucose-6-phosphate isomerase: pgi (NT6N_37470).
Step 3: D-Fructose 6-phosphate => D-Fructose 1,6-bisphosphate. ATP + D-Fructose 6-phosphate <=> ADP + D-Fructose 1,6-bisphosphate (R00756, EC 2.7.1.11). Catalysed by 6-phosphofructokinase 1: pfkA (NT6N_19770); ATP-dependent phosphofructokinase / diphosphate-dependent phosphofructokinase: NT6N_29240.
Step 4: D-Fructose 1,6-bisphosphate <=> Glycerone phosphate + D-Glyceraldehyde 3-phosphate (R01068, EC 4.1.2.13). Catalysed by fructose-bisphosphate aldolase, class II: fba (NT6N_06460).
Step 5: Glycerone phosphate <=> D-Glyceraldehyde 3-phosphate. D-Glyceraldehyde 3-phosphate <=> Glycerone phosphate (R01015, EC 5.3.1.1). Catalysed by triosephosphate isomerase (TIM): tpiA (NT6N_33780).
Step 6: D-Glyceraldehyde 3-phosphate <=> 3-Phospho-D-glyceroyl phosphate. D-Glyceraldehyde 3-phosphate + Orthophosphate + NAD+ <=> 3-Phospho-D-glyceroyl phosphate + NADH + H+ (R01061, EC 1.2.1.12). Catalysed by glyceraldehyde 3-phosphate dehydrogenase (phosphorylating): gapA_2 (NT6N_33760).
Step 7: 3-Phospho-D-glyceroyl phosphate <=> 3-Phospho-D-glycerate. ATP + 3-Phospho-D-glycerate <=> ADP + 3-Phospho-D-glyceroyl phosphate (R01512, EC 2.7.2.3). Catalysed by phosphoglycerate kinase: NT6N_33770.
Step 8: 3-Phospho-D-glycerate <=> 2-Phospho-D-glycerate. 2-Phospho-D-glycerate <=> 3-Phospho-D-glycerate (R01518, EC 5.4.2.12). Catalysed by 2,3-bisphosphoglycerate-independent phosphoglycerate mutase: gpmI (NT6N_07690).
Step 9: 2-Phospho-D-glycerate <=> Phosphoenolpyruvate. 2-Phospho-D-glycerate <=> Phosphoenolpyruvate + H2O (R00658, EC 4.2.1.11). Catalysed by enolase 1/2/3: eno (NT6N_07160).
Step 10: Phosphoenolpyruvate => Pyruvate. ATP + Pyruvate <=> ADP + Phosphoenolpyruvate (R00200, EC 2.7.1.40). Catalysed by pyruvate kinase: pykF (NT6N_03150).

[Reaction sequence 2]
Step 1: Oxaloacetate => Phosphoenolpyruvate. GTP + Oxaloacetate <=> GDP + Phosphoenolpyruvate + CO2 (R00431, EC 4.1.1.32). Catalysed by phosphoenolpyruvate carboxykinase (GTP): pckG (NT6N_28900). Alternatively: ITP + Oxaloacetate <=> IDP + Phosphoenolpyruvate + CO2 (R00726, EC 4.1.1.32). Catalysed by phosphoenolpyruvate carboxykinase (GTP): pckG.
Step 2: Phosphoenolpyruvate <=> 2-Phospho-D-glycerate. Reaction R00658 (eno), as in step 9 of reaction sequence 1.
Step 3: 2-Phospho-D-glycerate <=> 3-Phospho-D-glycerate. Reaction R01518 (gpmI), as in step 8 of reaction sequence 1.
Step 4: 3-Phospho-D-glycerate <=> 3-Phospho-D-glyceroyl phosphate. Reaction R01512 (NT6N_33770), as in step 7 of reaction sequence 1.
Step 5: 3-Phospho-D-glyceroyl phosphate <=> D-Glyceraldehyde 3-phosphate. Reaction R01061 (gapA_2), as in step 6 of reaction sequence 1.
Step 6: D-Glyceraldehyde 3-phosphate <=> Glycerone phosphate. Reaction R01015 (tpiA), as in step 5 of reaction sequence 1.
Step 7: Glycerone phosphate + D-Glyceraldehyde 3-phosphate <=> D-Fructose 1,6-bisphosphate. Reaction R01068 (fba), as in step 4 of reaction sequence 1.
Step 8: D-Fructose 1,6-bisphosphate => D-Fructose 6-phosphate. D-Fructose 1,6-bisphosphate + H2O <=> D-Fructose 6-phosphate + Orthophosphate (R00762, EC 3.1.3.11). Catalysed by fructose-1,6-bisphosphatase III: fbp (NT6N_08570).

[Reaction sequence 3]
Step 1: Pyruvate + Thiamin diphosphate => 2-(alpha-Hydroxyethyl)thiamine diphosphate. Pyruvate + Thiamin diphosphate <=> 2-(alpha-Hydroxyethyl)thiamine diphosphate + CO2 (R00014, EC 1.2.4.1). Catalysed by pyruvate dehydrogenase E1 component subunit alpha: pdhA (NT6N_32000); pyruvate dehydrogenase E1 component subunit beta: NT6N_32010.
Step 2: 2-(alpha-Hydroxyethyl)thiamine diphosphate + Enzyme N6-(lipoyl)lysine <=> [Dihydrolipoyllysine-residue acetyltransferase] S-acetyldihydrolipoyllysine + Thiamin diphosphate (R03270, EC 1.2.4.1). Catalysed by pyruvate dehydrogenase E1 component subunit alpha: pdhA; pyruvate dehydrogenase E1 component subunit beta: NT6N_32010.
Step 3: [Dihydrolipoyllysine-residue acetyltransferase] S-acetyldihydrolipoyllysine <=> Acetyl-CoA + Enzyme N6-(dihydrolipoyl)lysine. Acetyl-CoA + Enzyme N6-(dihydrolipoyl)lysine <=> CoA + [Dihydrolipoyllysine-residue acetyltransferase] S-acetyldihydrolipoyllysine (R02569, EC 2.3.1.12). Catalysed by pyruvate dehydrogenase E2 component (dihydrolipoyllysine-residue acetyltransferase): bkdB (NT6N_01760), NT6N_32080.
Alternative to steps 1-3: Pyruvate => Acetyl-CoA. Pyruvate + CoA + NAD+ <=> Acetyl-CoA + CO2 + NADH + H+ (R00209, EC 1.2.1.104). Catalysed by pyruvate dehydrogenase E1 component subunit alpha: pdhA; pyruvate dehydrogenase E1 component subunit beta: NT6N_32010; dihydrolipoyl dehydrogenase: NT6N_08010, lpdA2 (NT6N_31500); pyruvate dehydrogenase E2 component (dihydrolipoyllysine-residue acetyltransferase): bkdB, NT6N_32080.
Step 4: Enzyme N6-(dihydrolipoyl)lysine <=> Enzyme N6-(lipoyl)lysine. Enzyme N6-(dihydrolipoyl)lysine + NAD+ <=> Enzyme N6-(lipoyl)lysine + NADH + H+ (R07618, EC 1.8.1.4). Catalysed by dihydrolipoyl dehydrogenase: NT6N_08010, lpdA2.

[Further reactions]
beta-D-Glucose => beta-D-Glucose 6-phosphate. ATP + beta-D-Glucose <=> ADP + beta-D-Glucose 6-phosphate (R01600, EC 2.7.1.2). Catalysed by glucokinase: NT6N_14060.
alpha-D-Glucose 6-phosphate <=> beta-D-Glucose 6-phosphate (R02739, EC 5.1.3.15, 5.3.1.9). Catalysed by glucose-6-phosphate 1-epimerase: NT6N_17360; glucose-6-phosphate isomerase: pgi.
alpha-D-Glucose 6-phosphate <=> beta-D-Fructose 6-phosphate (R02740, EC 5.3.1.9). Catalysed by glucose-6-phosphate isomerase: pgi.
D-Fructose 6-phosphate <=> D-Fructose 1,6-bisphosphate. Diphosphate + D-Fructose 6-phosphate <=> Orthophosphate + D-Fructose 1,6-bisphosphate (R00764, EC 2.7.1.90). Catalysed by ATP-dependent phosphofructokinase / diphosphate-dependent phosphofructokinase: NT6N_29240.
Pyruvate <=> Phosphoenolpyruvate. ATP + Pyruvate + Orthophosphate <=> AMP + Phosphoenolpyruvate + Diphosphate (R00206, EC 2.7.9.1). Catalysed by pyruvate, orthophosphate dikinase: ppd (NT6N_13800).
Acetate => Acetyl-CoA. ATP + Acetate + CoA <=> AMP + Diphosphate + Acetyl-CoA (R00235, EC 6.2.1.1). Catalysed by acetyl-CoA synthetase: acsA (NT6N_27190).
Acetaldehyde <=> Acetate. Acetaldehyde + NAD+ + H2O <=> Acetate + NADH + H+ (R00710, EC 1.2.1.3). Catalysed by aldehyde dehydrogenase (NAD+): NT6N_05340, NT6N_14570.
Ethanol <=> Acetaldehyde. Ethanol + NADP+ <=> Acetaldehyde + NADPH + H+ (R00746, EC 1.1.1.2). Catalysed by alcohol/geraniol dehydrogenase (NADP+): yjgB (NT6N_00680).
Ethanol <=> Acetaldehyde. Ethanol + NAD+ <=> Acetaldehyde + NADH + H+ (R00754, EC 1.1.1.1). Catalysed by S-(hydroxymethyl)glutathione dehydrogenase / alcohol dehydrogenase: adhC (NT6N_35920).
D-Glucose 1-phosphate => alpha-D-Glucose. D-Glucose 1-phosphate + H2O <=> alpha-D-Glucose + Orthophosphate (R00947, EC 3.1.3.10). Catalysed by glucose-1-phosphatase: yihX (NT6N_38280).
D-Glucose 1-phosphate <=> alpha-D-Glucose 6-phosphate (R00959, EC 5.4.2.2). Catalysed by phosphoglucomutase: pgcA (NT6N_28990).

Name of this pathway: Glycolysis / Gluconeogenesis - Oceaniferula spumae
KEGG pathway osu00010
Class: Metabolism > Carbohydrate metabolism

[Modules complete in this genome]
Glycolysis, core module involving three-carbon compounds (M00002)
Gluconeogenesis, oxaloacetate => fructose-6P (M00003)
Glycolysis (Embden-Meyerhof pathway), glucose => pyruvate (M00001)
Pyruvate oxidation, pyruvate => acetyl-CoA (M00307)
